L-proline biosynthesis in Streptomyces caatingaensis

Class: Amino-acid biosynthesis. Proteins placed by automatic annotation (unreviewed entries).

Sub-pathway: L-glutamate 5-semialdehyde from L-glutamate
Step 1 of 2: glutamate 5-kinase (EC 2.7.2.11). Genes: proB (AC230_10640, A0A0K9XKC3)
  L-glutamate + ATP = L-glutamyl 5-phosphate + ADP [RHEA:14877]
Step 2 of 2: glutamate-5-semialdehyde dehydrogenase (EC 1.2.1.41). Genes: proA (AC230_10630, A0A0K9XJ68)
  L-glutamate 5-semialdehyde + phosphate + NADP(+) = L-glutamyl 5-phosphate + NADPH + H(+) [RHEA:19541]

Sub-pathway: L-proline from L-glutamate 5-semialdehyde
Step 1 of 1: pyrroline-5-carboxylate reductase (EC 1.5.1.2). Genes: proC (AC230_11185, A0A0K9XH70)
  L-proline + NADP(+) = (S)-1-pyrroline-5-carboxylate + NADPH + 2 H(+) [RHEA:14109]
  L-proline + NAD(+) = (S)-1-pyrroline-5-carboxylate + NADH + 2 H(+) [RHEA:14105]

Not placed at a step:
Other members. Genes: rocD (AC230_14590, A0A0K9XDX4)
